Organism: Erigeron canadensis
Source: MapMan bin assignment (PLAZA 5.0)

Genes assigned to this bin (1):
- ECA232G4354

MapMan bin: Lipid metabolism > sphingolipid biosynthesis > serine C-palmitoyltransferase complex > catalytic subunit LCB1
Identifier: 5.4.1.1
Parent bin: Lipid metabolism > sphingolipid biosynthesis > serine C-palmitoyltransferase complex
